Galactose metabolism in Pseudosporangium ferrugineum

Class: Carbohydrate metabolism. Proteins placed by automatic annotation (unreviewed entries).

Member: galactokinase (EC 2.7.1.6). Genes: galK (CLV70_108179, A0A2T0S4P0)
  alpha-D-galactose + ATP = alpha-D-galactose 1-phosphate + ADP + H(+) [RHEA:13553]
Member: UDP-glucose--hexose-1-phosphate uridylyltransferase (EC 2.7.7.12). Genes: CLV70_109275 (A0A2T0S3W4)
  alpha-D-galactose 1-phosphate + UDP-alpha-D-glucose = alpha-D-glucose 1-phosphate + UDP-alpha-D-galactose [RHEA:13989]
Member: UDP-glucose 4-epimerase (EC 5.1.3.2). Genes: CLV70_108178 (A0A2T0S4P1)
  UDP-alpha-D-glucose = UDP-alpha-D-galactose [RHEA:22168]
